Mycolic acid biosynthesis in Pseudosporangium ferrugineum

Class: Lipid metabolism. Proteins placed by automatic annotation (unreviewed entries).

Member: enoyl-[acyl-carrier-protein] reductase (NADH) (EC 1.3.1.9). Genes: CLV70_10550 (A0A2T0S903), CLV70_10450 (A0A2T0SAQ6)
  a 2,3-saturated acyl-[ACP] + NAD(+) = a (2E)-enoyl-[ACP] + NADH + H(+) [RHEA:10240]
